Complex: Predicted complex LAMA4-MCAM-NID2-PILRA and others
Organism: Homo sapiens
Complex Portal accession: CPX-20218

Components:
1. PPIB (Peptidyl-prolyl cis-trans isomerase B, UniProt P23284)
2. MCAM (Cell surface glycoprotein MUC18, UniProt P43121)
3. NID2 (Nidogen-2, UniProt Q14112)
4. LAMA4 (Laminin subunit alpha-4, UniProt Q16363)
5. PILRA (Paired immunoglobulin-like type 2 receptor alpha, UniProt Q9UKJ1)

hu.MAP: huMAP3_10056.1
Evidence: machine learning method evidence used in automatic assertion (ECO:0008004)